Tenase complex

Organism: Drosophila melanogaster
Cofactors: Calcium

Subunits
Neurexin-4 (Nrx-IV, UniProt Q9VTU5). Seems to play a role in the formation and function of septate junctions. Septate junctions, which are the equivalent of vertebrates tight junctions, are characterized by regular arrays of transverse structures that span the intermembrane space and form a physical barrier to diffusion. Required for the blood-brain barrier formation.
CG4386 (CG4386, UniProt Q9W2C8), EC 3.4.21.-